Ribosome biogenesis in eukaryotes - Microbacterium wangruii
KEGG pathway mwn03008
Organism: Microbacterium wangruii (Prokaryotes > Bacteria > Actinomycetota > Microbacterium)
The steps and any description are KEGG's general ones. This genome's genes are matched to them by orthology.
Only part of this genome's gene assignments is listed here.
Class: Genetic Information Processing > Translation

## Genes
- rnc (QNO26_08770): ribonuclease III [K03685; EC 3.1.26.3]
- orn (QNO26_08410): oligoribonuclease [K13288; EC 3.1.-.-]
